Nicotinate and nicotinamide metabolism - Arsenophonus nasoniae
KEGG pathway ans00760
Organism: Arsenophonus nasoniae (Prokaryotes > Bacteria > Enterobacteria > Arsenophonus)
The steps and any description are KEGG's general ones. This genome's genes are matched to them by orthology.
Class: Metabolism > Metabolism of cofactors and vitamins

NAD biosynthesis, aspartate => quinolinate => NAD (module M00115, complete in this genome):
Step 1: L-Aspartate => Iminoaspartate. L-Aspartate + Oxygen <=> Iminoaspartate + Hydrogen peroxide (R00481, EC 1.4.3.16). Catalysed by L-aspartate oxidase: nadB (ArsFIN_29730).
Step 2: Iminoaspartate => Quinolinate. Quinolinate + 2 H2O + Orthophosphate <=> Iminoaspartate + Glycerone phosphate (R04292, EC 2.5.1.72). Catalysed by quinolinate synthase: nadA (ArsFIN_12400).
Step 3: Quinolinate => Nicotinate D-ribonucleotide. Nicotinate D-ribonucleotide + Diphosphate + CO2 <=> Quinolinate + 5-Phospho-alpha-D-ribose 1-diphosphate (R03348, EC 2.4.2.19). Catalysed by nicotinate-nucleotide pyrophosphorylase (carboxylating): nadC (ArsFIN_31940).
Step 4: Nicotinate D-ribonucleotide <=> Deamino-NAD+. ATP + Nicotinate D-ribonucleotide <=> Diphosphate + Deamino-NAD+ (R03005, EC 2.7.7.1, 2.7.7.18). Catalysed by nicotinate-nucleotide adenylyltransferase: nadD (ArsFIN_10370); HTH-type transcriptional regulator, transcriptional repressor of NAD biosynthesis genes: nadR (ArsFIN_35610).
Step 5: Deamino-NAD+ => NAD+. ATP + Deamino-NAD+ + L-Glutamine + H2O <=> AMP + Diphosphate + NAD+ + L-Glutamate (R00257, EC 6.3.5.1). Catalysed by NAD+ synthase (glutamine-hydrolysing): nadE (ArsFIN_29520).

Further reactions:
  Succinate semialdehyde => Succinate. Succinate semialdehyde + NAD+ + H2O <=> Succinate + NADH + H+ (R00713, EC 1.2.1.16). Catalysed by succinate-semialdehyde dehydrogenase / glutarate-semialdehyde dehydrogenase: gabD (ArsFIN_08520).
  Succinate semialdehyde => Succinate. Succinate semialdehyde + NADP+ + H2O <=> Succinate + NADPH + H+ (R00714, EC 1.2.1.16, 1.2.1.79). Catalysed by succinate-semialdehyde dehydrogenase / glutarate-semialdehyde dehydrogenase: gabD.
  Nicotinate D-ribonucleotide <=> Nicotinate. Nicotinate D-ribonucleotide + Diphosphate + ADP + Orthophosphate <=> Nicotinate + 5-Phospho-alpha-D-ribose 1-diphosphate + ATP + H2O + H+ (R01724, EC 6.3.4.21). Catalysed by nicotinate phosphoribosyltransferase: pncB (ArsFIN_13910).
  Nicotinate D-ribonucleotide => Nicotinate D-ribonucleoside. Nicotinate D-ribonucleotide + H2O <=> Nicotinate D-ribonucleoside + Orthophosphate (R03346, EC 3.1.3.5). Catalysed by 5'/3'-nucleotidase: surE (ArsFIN_37420); 5'-nucleotidase / UDP-sugar diphosphatase: mggB (ArsFIN_34430).
  Nicotinate D-ribonucleoside <=> Nicotinate. Nicotinate D-ribonucleoside + Orthophosphate <=> Nicotinate + alpha-D-Ribose 1-phosphate + H+ (R02295, EC 2.4.2.1). Catalysed by purine-nucleoside phosphorylase: deoD (ArsFIN_35650).
  Deamino-NAD+ => Nicotinate D-ribonucleotide. Deamino-NAD+ + H2O <=> AMP + Nicotinate D-ribonucleotide (R03004, EC 3.6.1.22, 3.6.1.9). Catalysed by NAD+ diphosphatase: nudC (ArsFIN_41400); nucleoside triphosphate diphosphatase: mazG (ArsFIN_36580).
  Nicotinamide => Nicotinate. Nicotinamide + H2O <=> Nicotinate + Ammonia (R01268, EC 3.5.1.19). Catalysed by nicotinamidase/pyrazinamidase: rutB (ArsFIN_20060).
  NAD+ => Nicotinamide D-ribonucleotide. NAD+ + H2O <=> AMP + Nicotinamide D-ribonucleotide (R00103, EC 3.6.1.22, 3.6.1.9). Catalysed by NAD+ diphosphatase: nudC; nucleoside triphosphate diphosphatase: mazG.
  Nicotinamide D-ribonucleotide <=> NAD+. ATP + Nicotinamide D-ribonucleotide <=> Diphosphate + NAD+ (R00137, EC 2.7.7.1, 2.7.7.18). Catalysed by nicotinate-nucleotide adenylyltransferase: nadD; HTH-type transcriptional regulator, transcriptional repressor of NAD biosynthesis genes: nadR.
  NAD+ => NADP+. ATP + NAD+ <=> ADP + NADP+ (R00104, EC 2.7.1.23). Catalysed by NAD+ kinase: nadK (ArsFIN_29780).
  NAD+ <=> NADP+. NADPH + NAD+ <=> NADP+ + NADH (R00112, EC 1.6.1.1). Catalysed by NAD(P) transhydrogenase: sthA (ArsFIN_35940).
  NAD+ => Nicotinamide. NAD+ + Histone N6-acetyl-L-lysine + H2O <=> Nicotinamide + Histone-L-lysine + O-Acetyl-ADP-ribose + H+ (R10633, EC 2.3.1.286). Catalysed by NAD-dependent protein deacetylase/lipoamidase: cobB (ArsFIN_24590).
  NAD+ => Nicotinamide. NAD+ + Protein N6-acetyl-L-lysine + H2O <=> Nicotinamide + Protein lysine + O-Acetyl-ADP-ribose + H+ (R10634, EC 2.3.1.286). Catalysed by NAD-dependent protein deacetylase/lipoamidase: cobB.
  NAD+ <=> NADP+. NADPH + NAD+ + H+ <=> NADP+ + NADH + H+ (R13176, EC 7.1.1.1). Catalysed by proton-translocating NAD(P)+ transhydrogenase subunit alpha: pntA (ArsFIN_18900); proton-translocating NAD(P)+ transhydrogenase subunit beta: pntB (ArsFIN_18910).
  Nicotinamide D-ribonucleotide => Nicotinate D-ribonucleotide. Nicotinamide D-ribonucleotide + H2O <=> Nicotinate D-ribonucleotide + Ammonia (R02322, EC 3.5.1.42). Catalysed by nicotinamide-nucleotide amidase: pncC (ArsFIN_09820).
  Nicotinamide D-ribonucleotide => Nicotinamide-beta-riboside. Nicotinamide D-ribonucleotide + H2O <=> Nicotinamide-beta-riboside + Orthophosphate (R02323, EC 3.1.3.5). Catalysed by 5'/3'-nucleotidase: surE; 5'-nucleotidase / UDP-sugar diphosphatase: mggB.
  Nicotinamide-beta-riboside <=> Nicotinamide. Nicotinamide-beta-riboside + Orthophosphate <=> Nicotinamide + alpha-D-Ribose 1-phosphate (R02294, EC 2.4.2.1). Catalysed by purine-nucleoside phosphorylase: deoD.
  Nicotinamide-beta-riboside => Nicotinamide D-ribonucleotide. ATP + Nicotinamide-beta-riboside <=> ADP + Nicotinamide D-ribonucleotide (R02324, EC 2.7.1.22). Catalysed by HTH-type transcriptional regulator, transcriptional repressor of NAD biosynthesis genes: nadR.

Modules complete in this genome:
  NAD biosynthesis, aspartate => quinolinate => NAD (M00115)
